Glycerophospholipid metabolism in Rhodohalobacter barkolensis

Class: Membrane lipid metabolism. Proteins placed by automatic annotation (unreviewed entries).

Member: glycerol-3-phosphate dehydrogenase [NAD(P)(+)] (EC 1.1.1.94); glycerol-3-phosphate dehydrogenase (NAD(+)) (EC 1.1.1.8). Genes: gpsA (CWD77_13935, A0A2N0VE90)
  sn-glycerol 3-phosphate + NAD(+) = dihydroxyacetone phosphate + NADH + H(+) [RHEA:11092]
  sn-glycerol 3-phosphate + NADP(+) = dihydroxyacetone phosphate + NADPH + H(+) [RHEA:11096]
